Lipids in Limnochorda pilosa HC45
Subsystem of EMBL GEMs Limnochorda pilosa HC45, a genome-scale metabolic model of Limnochorda pilosa HC45. It holds 6 reactions and 2 genes.
The model file names no subsystems; reactions are grouped by the subsystem or pathway that their identifiers have in BiGG, VMH, KEGG or MetaCyc, so a group may be only a fragment of its pathway.

1. Acetyl CoA C acyltransferase  decanoyl CoA, EC 2.3.1.16
   Acetyl-CoA + Decanoyl CoA <-> 3-Oxododecanoyl-CoA + CoA  (cytosol)

2. Acetyl CoA C acyltransferase  dodecanoyl CoA
   Acetyl-CoA + Dodecanoyl CoA n C120CoA <-> 3-Oxotetradecanoyl-CoA + CoA  (cytosol)

3. Acyl CoA dehydrogenase  2 methylbutnoyl CoA, EC 1.3.99.2
   O2 + 2 2-Methylbutanoyl-CoA -> 2 H2O + 2 Trans-2-Methylbut-2-enoyl-CoA  (cytosol)
   Genes: WP_068135093.1

4. Acyl CoA dehydrogenase  decanoyl CoA, EC 1.1.1, 1.3.99.3
   NAD+ + Decanoyl CoA <-> Trans-Dec-2-enoyl-CoA + H+ + NADH  (cytosol)
   Genes: WP_068133197.1

5. Acyl CoA dehydrogenase  dodecanoyl CoA
   NAD+ + Dodecanoyl CoA n C120CoA <-> H+ + NADH + Trans Dodec 2 enoyl CoA  (cytosol)
   Genes: WP_068133197.1

6. 3 hydroxyacyl CoA dehydrogenase
   NAD+ + 3-Hydroxy-2-methylpropanoate -> H+ + NADH + S Methylmalonate semialdehyde  (cytosol)